UMP biosynthesis via de novo pathway in Umbelopsis vinacea

Class: Pyrimidine metabolism. Proteins placed by automatic annotation (unreviewed entries).

Sub-pathway: (S)-dihydroorotate from bicarbonate
Step 2 of 3: aspartate carbamoyltransferase (EC 2.1.3.2); carbamoyl-phosphate synthase (glutamine-hydrolyzing) (EC 6.3.5.5); carbamoyl-phosphate synthase (ammonia) (EC 6.3.4.16); glutaminase (EC 3.5.1.2). Genes: INT44_009136 (A0A8H7Q1L2)
  carbamoyl phosphate + L-aspartate = N-carbamoyl-L-aspartate + phosphate + H(+) [RHEA:20013]
  hydrogencarbonate + L-glutamine + 2 ATP + H2O = carbamoyl phosphate + L-glutamate + 2 ADP + phosphate + 2 H(+) [RHEA:18633]
  hydrogencarbonate + NH4(+) + 2 ATP = carbamoyl phosphate + 2 ADP + phosphate + 2 H(+) [RHEA:18029]
  L-glutamine + H2O = L-glutamate + NH4(+) [RHEA:15889]

Sub-pathway: UMP from orotate
Step 2 of 2: orotidine-5'-phosphate decarboxylase (EC 4.1.1.23). Genes: INT44_001336 (A0A8H7QC01)
  orotidine 5'-phosphate + H(+) = UMP + CO2 [RHEA:11596]

Not placed at a step:
Member: dihydroorotate oxidase (fumarate) (EC 1.3.98.1). Genes: INT44_002340 (A0A8H7Q3P7)
  (S)-dihydroorotate + fumarate = orotate + succinate [RHEA:30059]
Other members. Genes: INT44_005843 (A0A8H7PYQ3), INT44_001235 (A0A8H7UJQ2)
